# Trav9-2
Organism: Mus musculus (translated from human by orthology)
Evidence: text mining, prediction, high-throughput screens or automatic expansion of pathway diagrams; not curated as such by hand
Identifier: A0A075B647

Text-mined or predicted regulation:
1. Transcription factors without a cited paper, each regulates transcription of Trav9-2: Ctcf, Ets1 [PAZAR, DoRothEA confidence D]